CMP-3-deoxy-D-manno-octulosonate biosynthesis in Flammeovirga pacifica

Class: Nucleotide-sugar biosynthesis. Proteins placed by automatic annotation (unreviewed entries).

Sub-pathway: CMP-3-deoxy-D-manno-octulosonate from 3-deoxy-D-manno-octulosonate and CTP
Step 1 of 1: 3-deoxy-manno-octulosonate cytidylyltransferase (EC 2.7.7.38). Genes: kdsB (NH26_17225, A0A1S1Z3U1)
  3-deoxy-alpha-D-manno-oct-2-ulosonate + CTP = CMP-3-deoxy-beta-D-manno-octulosonate + diphosphate [RHEA:23448]
